One subsystem of KBase model GCF_000196515.1, a genome-scale metabolic model of 'Nostoc azollae' 0708: 30 reactions and 14 genes.
The model file names no subsystems; reactions are grouped by the subsystem or pathway that their identifiers have in BiGG, VMH, KEGG or MetaCyc, so a group may be only a fragment of its pathway.

- ATP + H2CO3 + Holo-[carboxylase] <=> ADP + Phosphate + H+ + Carboxybiotin-carboxyl-carrier protein in the cytosol. biotin-carboxyl-carrier-protein:carbon-dioxide ligase (ADP-forming) (EC 6.3.4.14), encoded by AAZO_RS03895 and AAZO_RS00240. KEGG R04385.
- NADH + 2 H+ + (2E)-Dodecenoyl-[acp] => NAD + Dodecanoyl-ACP in the cytosol. Dodecanoyl-[acyl-carrier protein]:malonyl-CoA C-acyltransferase(decarboxylating, oxoacyl- and enoyl-reducing) (EC 1.3.1.9, 2.3.1.86), encoded by AAZO_RS05165. KEGG R04724.
- Dodecanoyl-ACP + Malonyl-acyl-carrierprotein- => CO2 + 3-oxotetradecanoyl-acp + ACP in the cytosol. dodecanoyl-[acyl-carrier-protein]:malonyl-[acyl-carrier-protein] C-acyltransferase (decarboxylating) (EC 2.3.1.179, 2.3.1.180, 2.3.1.41), encoded by AAZO_RS05125 and AAZO_RS09535 and AAZO_RS07815. KEGG R04726.
- NADP + HMA <=> NADPH + 3-oxotetradecanoyl-acp in the cytosol. (3R)-3-Hydroxytetradecanoyl-[acyl-carrier-protein]:NADP+ oxidoreductase (EC 1.1.1.100, 2.3.1.85, 2.3.1.86), encoded by AAZO_RS23620 and AAZO_RS17150 and AAZO_RS18560 and AAZO_RS15275. KEGG R04566.
- CoA + H+ + hexadecanoyl-acp <=> Palmitoyl-CoA + ACP in the cytosol. [Acyl-carrier-protein] acetyltransferase, encoded by AAZO_RS09530 and AAZO_RS21175.
- H+ + Malonyl-CoA + ACP <=> CoA + Malonyl-acyl-carrierprotein- in the cytosol. Malonyl-CoA:[acyl-carrier-protein] S-malonyltransferase (EC 2.3.1.39, 2.3.1.85, 2.3.1.86), encoded by AAZO_RS09530 and AAZO_RS21175. KEGG R01626.
- Butyryl-ACP + Malonyl-acyl-carrierprotein- => CO2 + 3-Oxohexanoyl-[acp] + ACP in the cytosol. butyryl-[acyl-carrier protein]:malonyl-[acyl-carrier-protein] C-acyltransferase (decarboxylating) (EC 2.3.1.179, 2.3.1.180, 2.3.1.41), encoded by AAZO_RS05125 and AAZO_RS09535 and AAZO_RS07815. KEGG R04952.
- NADP + D-3-Hydroxyhexanoyl-[acp] <=> NADPH + 3-Oxohexanoyl-[acp] in the cytosol. (3R)-3-Hydroxyhexanoyl-[acyl-carrier-protein]:NADP+ oxidoreductase (EC 1.1.1.100, 2.3.1.85, 2.3.1.86), encoded by AAZO_RS18560 and AAZO_RS17150 and AAZO_RS23620 and AAZO_RS15275. KEGG R04953.
- Acetyl-CoA + ACP <=> CoA + Acetyl-ACP in the cytosol. acetyl-CoA:[acyl-carrier-protein] S-acetyltransferase (EC 2.3.1.179, 2.3.1.180, 2.3.1.38), encoded by AAZO_RS05125 and AAZO_RS09535 and AAZO_RS07815. KEGG R01624.
- Malonyl-acyl-carrierprotein- + Acetyl-ACP => CO2 + Acetoacetyl-ACP + ACP in the cytosol. Acyl-[acyl-carrier-protein]:malonyl-[acyl-carrier-protein] C-acyltransferase (decarboxylating) (EC 2.3.1.179, 2.3.1.180, 2.3.1.41), encoded by AAZO_RS05125 and AAZO_RS09535 and AAZO_RS07815. KEGG R04355.
- NADP + (R)-3-Hydroxybutanoyl-[acyl-carrier protein] <=> NADPH + Acetoacetyl-ACP in the cytosol. (3R)-3-Hydroxybutanoyl-[acyl-carrier protein]:NADP+ oxidoreductase (EC 1.1.1.100, 2.3.1.85, 2.3.1.86), encoded by AAZO_RS18560 and AAZO_RS17150 and AAZO_RS23620 and AAZO_RS15275. KEGG R04533.
- H2O + 2 NADP + CO2 + Myristoyl-ACP + ACP => 2 NADPH + 2 H+ + Dodecanoyl-ACP + Malonyl-acyl-carrierprotein- in the cytosol. fatty-acyl-ACP synthase (n-C14:0ACP), mitochondrial, no gene assigned.
- H+ + Hexanoyl-ACP + Malonyl-acyl-carrierprotein- => CO2 + 3-oxooctanoyl-acp + ACP in the cytosol. hexanoyl-[acyl-carrier protein]:malonyl-[acyl-carrier-protein] C-acyltransferase (decarboxylating) (EC 2.3.1.179, 2.3.1.180, 2.3.1.41), encoded by AAZO_RS05125 and AAZO_RS09535 and AAZO_RS07815. KEGG R04957.
- NADP + (R)-3-Hydroxyoctanoyl-[acyl-carrier protein] <=> NADPH + H+ + 3-oxooctanoyl-acp in the cytosol. (3R)-3-Hydroxyoctanoyl-[acyl-carrier-protein]:NADP+ oxidoreductase (EC 1.1.1.100, 2.3.1.85, 2.3.1.86), encoded by AAZO_RS23620 and AAZO_RS17150 and AAZO_RS18560 and AAZO_RS15275. KEGG R04536.
- Decanoyl-ACP + Malonyl-acyl-carrierprotein- => CO2 + 3-oxododecanoyl-acp + ACP in the cytosol. Decanoyl-[acyl-carrier protein]:malonyl-[acyl-carrier-protein] C-acyltransferase (decarboxylating) (EC 2.3.1.179, 2.3.1.180, 2.3.1.41), encoded by AAZO_RS05125 and AAZO_RS09535 and AAZO_RS07815. KEGG R04963.
- NADP + D-3-Hydroxydodecanoyl-[acp] <=> NADPH + 3-oxododecanoyl-acp in the cytosol. (3R)-3-Hydroxydodecanoyl-[acyl-carrier-protein]:NADP+ oxidoreductase (EC 1.1.1.100, 2.3.1.85, 2.3.1.86), encoded by AAZO_RS18560 and AAZO_RS17150 and AAZO_RS23620 and AAZO_RS15275. KEGG R04964.
- Myristoyl-ACP + Malonyl-acyl-carrierprotein- => CO2 + 3-oxohexadecanoyl-acp + ACP in the cytosol. Tetradecanoyl-[acyl-carrier protein]:malonyl-[acyl-carrier-protein] C-acyltransferase (decarboxylating) (EC 2.3.1.179, 2.3.1.180, 2.3.1.41), encoded by AAZO_RS05125 and AAZO_RS09535 and AAZO_RS07815. KEGG R04968.
- NADP + R-3-hydroxypalmitoyl-acyl-carrierprotein- <=> NADPH + 3-oxohexadecanoyl-acp in the cytosol. (3R)-3-Hydroxypalmitoyl-[acyl-carrier-protein]:NADP+ oxidoreductase (EC 1.1.1.100, 2.3.1.85, 2.3.1.86), encoded by AAZO_RS18560 and AAZO_RS17150 and AAZO_RS23620 and AAZO_RS15275. KEGG R04543.
- Octanoyl-ACP + Malonyl-acyl-carrierprotein- => CO2 + 3-oxodecanoyl-acp + ACP in the cytosol. Octanoyl-[acyl-carrier protein]:malonyl-[acyl-carrier-protein] C-acyltransferase (decarboxylating) (EC 2.3.1.179, 2.3.1.180, 2.3.1.41), encoded by AAZO_RS05125 and AAZO_RS09535 and AAZO_RS07815. KEGG R04960.
- NADP + (R)-3-Hydroxydecanoyl-[acyl-carrier protein] <=> NADPH + H+ + 3-oxodecanoyl-acp in the cytosol. (3R)-3-Hydroxydecanoyl-[acyl-carrier-protein]:NADP+ oxidoreductase (EC 1.1.1.100, 2.3.1.85, 2.3.1.86), encoded by AAZO_RS18560 and AAZO_RS17150 and AAZO_RS23620 and AAZO_RS15275. KEGG R04534.
- NADH + 2 H+ + (2E)-Decenoyl-[acp] => NAD + Decanoyl-ACP in the cytosol. Decanoyl-[acyl-carrier protein]:malonyl-CoA C-acyltransferase(decarboxylating, oxoacyl- and enoyl-reducing) (EC 1.3.1.9, 2.3.1.86), encoded by AAZO_RS05165. KEGG R04961.
- NADH + 2 H+ + But-2-enoyl-[acyl-carrier protein] => NAD + Butyryl-ACP in the cytosol. Butyryl-[acyl-carrier protein]:malonyl-CoA C-acyltransferase(decarboxylating, oxoacyl- and enoyl-reducing) (EC 1.3.1.9, 2.3.1.86), encoded by AAZO_RS05165. KEGG R04429.
- NADH + H+ + (2E)-Octadecenoyl-[acp] <=> NAD + Stearoyl-[acyl-carrier protein] in the cytosol. rxn07579 (EC 1.3.1.-, 1.3.1.9), encoded by AAZO_RS05165. KEGG R07765.
- ATP + CoA + hexadecenoate => PPi + AMP + Hexadecenoyl-CoA in the cytosol. fatty-acid--CoA ligase (hexadecenoate), peroxisomal, encoded by AAZO_RS06925.
- NADH + H+ + (2E)-Octenoyl-[acp] => NAD + Octanoyl-ACP in the cytosol. Octanoyl-[acyl-carrier protein]:malonyl-CoA C-acyltransferase(decarboxylating, oxoacyl- and enoyl-reducing) (EC 1.3.1.9, 2.3.1.86), encoded by AAZO_RS05165. KEGG R04958.
- ATP + CoA + Palmitate => PPi + AMP + H+ + Palmitoyl-CoA in the cytosol. Palmitate:CoA ligase (AMP-forming) (EC 6.2.1.3), encoded by AAZO_RS06925. KEGG R01280.
- ATP + Acetyl-CoA + H2CO3 <=> ADP + Phosphate + H+ + Malonyl-CoA in the cytosol. Acetyl-CoA:carbon-dioxide ligase (ADP-forming) (EC 6.4.1.2), encoded by AAZO_RS04855. KEGG R00742.
- NADH + H+ + (2E)-Hexadecenoyl-[acp] => NAD + hexadecanoyl-acp in the cytosol. Hexadecanoyl-[acyl-carrier protein]:malonyl-CoA C-acyltransferase(decarboxylating, oxoacyl- and enoyl-reducing) (EC 1.3.1.9, 2.3.1.86), encoded by AAZO_RS05165. KEGG R04969.
- NADH + 2 H+ + (2E)-Tetradecenoyl-[acp] => NAD + Myristoyl-ACP in the cytosol. Tetradecanoyl-[acyl-carrier protein]:malonyl-CoA C-acyltransferase(decarboxylating, oxoacyl- and enoyl-reducing) (EC 1.3.1.9, 2.3.1.86), encoded by AAZO_RS05165. KEGG R04966.
- NADH + H+ + (2E)-Hexenoyl-[acp] => NAD + Hexanoyl-ACP in the cytosol. Hexanoyl-[acyl-carrier protein]:malonyl-CoA C-acyltransferase(decarboxylating, oxoacyl- and enoyl-reducing) (EC 1.3.1.9, 2.3.1.86), encoded by AAZO_RS05165. KEGG R04955.

Genes: AAZO_RS05125, AAZO_RS09535, AAZO_RS07815, AAZO_RS03895, AAZO_RS00240, AAZO_RS05165, AAZO_RS09530, AAZO_RS21175, AAZO_RS18560, AAZO_RS17150, AAZO_RS23620, AAZO_RS15275, AAZO_RS06925, AAZO_RS04855

Subsystem: Fatty acid biosynthesis